# Valine, leucine and isoleucine biosynthesis - Sedimentisphaera salicampi
KEGG pathway pbp00290
Organism: Sedimentisphaera salicampi (Prokaryotes > Bacteria > Planctomycetota > Sedimentisphaera)
Projected from a reference pathway through KEGG orthologs, so not all of it need apply to this organism.
Class: Metabolism > Amino acid metabolism

## Valine/isoleucine biosynthesis, pyruvate => valine / 2-oxobutanoate => isoleucine (module M00019, complete in this genome)
1. Pyruvate => (S)-2-Acetolactate. (S)-2-Acetolactate + CO2 <=> 2 Pyruvate (R00226, EC 2.2.1.6). Catalysed by acetolactate synthase I/II/III large subunit: ilvB (STSP1_01157); acetolactate synthase I/III small subunit: ilvH (STSP1_01156).
2. (S)-2-Acetolactate <=> 3-Hydroxy-3-methyl-2-oxobutanoic acid (R05071, EC 1.1.1.86). Catalysed by ketol-acid reductoisomerase: ilvC (STSP1_01155).
3. 3-Hydroxy-3-methyl-2-oxobutanoic acid <=> (R)-2,3-Dihydroxy-3-methylbutanoate. (R)-2,3-Dihydroxy-3-methylbutanoate + NADP+ <=> 3-Hydroxy-3-methyl-2-oxobutanoic acid + NADPH + H+ (R04440, EC 1.1.1.86). Catalysed by ketol-acid reductoisomerase: ilvC.
Alternative to steps 2-3: (S)-2-Acetolactate => (R)-2,3-Dihydroxy-3-methylbutanoate. (R)-2,3-Dihydroxy-3-methylbutanoate + NADP+ <=> (S)-2-Acetolactate + NADPH + H+ (R04439, EC 1.1.1.86). Catalysed by ketol-acid reductoisomerase: ilvC.
4. (R)-2,3-Dihydroxy-3-methylbutanoate => 3-Methyl-2-oxobutanoic acid. (R)-2,3-Dihydroxy-3-methylbutanoate <=> 3-Methyl-2-oxobutanoic acid + H2O (R04441, EC 4.2.1.9). Catalysed by dihydroxy-acid dehydratase: ilvD (STSP1_01771).
5. 3-Methyl-2-oxobutanoic acid => L-Valine. L-Valine + 2-Oxoglutarate <=> 3-Methyl-2-oxobutanoic acid + L-Glutamate (R01214, EC 2.6.1.42). Catalysed by branched-chain amino acid aminotransferase: ilvE (STSP1_00006).
6. New starting compound: 2-Oxobutanoate => (S)-2-Aceto-2-hydroxybutanoate. Pyruvate + 2-Oxobutanoate <=> (S)-2-Aceto-2-hydroxybutanoate + CO2 (R08648, EC 2.2.1.6). Catalysed by acetolactate synthase I/II/III large subunit: ilvB; acetolactate synthase I/III small subunit: ilvH.
7. (S)-2-Aceto-2-hydroxybutanoate <=> (R)-3-Hydroxy-3-methyl-2-oxopentanoate (R05069, EC 1.1.1.86). Catalysed by ketol-acid reductoisomerase: ilvC.
8. (R)-3-Hydroxy-3-methyl-2-oxopentanoate <=> (R)-2,3-Dihydroxy-3-methylpentanoate. (R)-2,3-Dihydroxy-3-methylpentanoate + NADP+ <=> (R)-3-Hydroxy-3-methyl-2-oxopentanoate + NADPH + H+ (R05068, EC 1.1.1.86). Catalysed by ketol-acid reductoisomerase: ilvC.
9. (R)-2,3-Dihydroxy-3-methylpentanoate => (S)-3-Methyl-2-oxopentanoic acid. (R)-2,3-Dihydroxy-3-methylpentanoate <=> (S)-3-Methyl-2-oxopentanoic acid + H2O (R05070, EC 4.2.1.9). Catalysed by dihydroxy-acid dehydratase: ilvD.
10. (S)-3-Methyl-2-oxopentanoic acid => L-Isoleucine. L-Isoleucine + 2-Oxoglutarate <=> (S)-3-Methyl-2-oxopentanoic acid + L-Glutamate (R02199, EC 2.6.1.42). Catalysed by branched-chain amino acid aminotransferase: ilvE.

## Leucine biosynthesis, 2-oxoisovalerate => 2-oxoisocaproate (module M00432, complete in this genome)
1. 3-Methyl-2-oxobutanoic acid + Acetyl-CoA => alpha-Isopropylmalate. alpha-Isopropylmalate + CoA <=> Acetyl-CoA + 3-Methyl-2-oxobutanoic acid + H2O (R01213, EC 2.3.3.13). Catalysed by 2-isopropylmalate synthase: leuA_1 (STSP1_00476), leuA_2 (STSP1_00838).
2. alpha-Isopropylmalate <=> (2R,3S)-3-Isopropylmalate. alpha-Isopropylmalate <=> 2-Isopropylmaleate + H2O (R03968, EC 4.2.1.33). Catalysed by 3-isopropylmalate/(R)-2-methylmalate dehydratase large subunit: dmdA (STSP1_00477); 3-isopropylmalate/(R)-2-methylmalate dehydratase small subunit: dmdB (STSP1_01160). Then: (2R,3S)-3-Isopropylmalate <=> 2-Isopropylmaleate + H2O (R04001, EC 4.2.1.33). Catalysed by 3-isopropylmalate/(R)-2-methylmalate dehydratase large subunit: dmdA; 3-isopropylmalate/(R)-2-methylmalate dehydratase small subunit: dmdB.
3. (2R,3S)-3-Isopropylmalate => 4-Methyl-2-oxopentanoate. (2R,3S)-3-Isopropylmalate + NAD+ <=> (2S)-2-Isopropyl-3-oxosuccinate + NADH + H+ (R04426, EC 1.1.1.85). Catalysed by 3-isopropylmalate dehydrogenase: leuB (STSP1_00570). Then: 4-Methyl-2-oxopentanoate + CO2 <=> (2S)-2-Isopropyl-3-oxosuccinate (R01652). Non-enzymatic.

## Isoleucine biosynthesis, pyruvate => 2-oxobutanoate (module M00535, partly present)
1. Pyruvate => (R)-2-Methylmalate. Reaction R07399. No gene is listed for this step.
2. (R)-2-Methylmalate => 2-Methylmaleate. (R)-2-Methylmalate <=> 2-Methylmaleate + H2O (R03896, EC 4.2.1.35). Catalysed by 3-isopropylmalate/(R)-2-methylmalate dehydratase large subunit: dmdA; 3-isopropylmalate/(R)-2-methylmalate dehydratase small subunit: dmdB.
3. 2-Methylmaleate => D-erythro-3-Methylmalate. 2-Methylmaleate + H2O <=> D-erythro-3-Methylmalate (R03898, EC 4.2.1.35). Catalysed by 3-isopropylmalate/(R)-2-methylmalate dehydratase large subunit: dmdA; 3-isopropylmalate/(R)-2-methylmalate dehydratase small subunit: dmdB.
4. D-erythro-3-Methylmalate => 2-Oxobutanoate. 2-Oxobutanoate + CO2 + NADH + H+ <=> D-erythro-3-Methylmalate + NAD+ (R00994, EC 1.1.1.85). Catalysed by 3-isopropylmalate dehydrogenase: leuB.

## Further reactions
3-Methyl-2-oxobutanoic acid <=> L-Valine. L-Valine + Pyruvate <=> 3-Methyl-2-oxobutanoic acid + L-Alanine (R01215, EC 2.6.1.66). Catalysed by alanine-synthesizing transaminase: alaA (STSP1_01525).
L-Leucine <=> 4-Methyl-2-oxopentanoate. L-Leucine + 2-Oxoglutarate <=> 4-Methyl-2-oxopentanoate + L-Glutamate (R01090, EC 2.6.1.42). Catalysed by branched-chain amino acid aminotransferase: ilvE.

## Compounds on the reference map, across all species
Pyruvate; Acetyl-CoA; 2-Oxobutanoate; L-Leucine; 3-Methyl-2-oxobutanoic acid; L-Valine; L-Threonine; 4-Methyl-2-oxopentanoate; L-Isoleucine; (S)-3-Methyl-2-oxopentanoic acid; 2-Methylmaleate; alpha-Isopropylmalate; (R)-2-Methylmalate; 2-Isopropylmaleate; 3-Hydroxy-3-methyl-2-oxobutanoic acid; (2S)-2-Isopropyl-3-oxosuccinate; (R)-2,3-Dihydroxy-3-methylbutanoate; (2R,3S)-3-Isopropylmalate; (S)-2-Aceto-2-hydroxybutanoate; (R)-2,3-Dihydroxy-3-methylpentanoate; (S)-2-Acetolactate; D-erythro-3-Methylmalate; (R)-3-Hydroxy-3-methyl-2-oxopentanoate

## Modules complete in this genome
Valine/isoleucine biosynthesis, pyruvate => valine / 2-oxobutanoate => isoleucine (M00019)
Leucine biosynthesis, 2-oxoisovalerate => 2-oxoisocaproate (M00432)

## Related pathways
Glycine, serine and threonine metabolism; Valine, leucine and isoleucine degradation; Pyruvate metabolism
